Organism: Candidatus Vesicomyidisocius calyptogenae. Proteins placed by automatic annotation (unreviewed entries).

Member: methylenetetrahydrofolate reductase (NADH) (EC 1.5.1.54); methylenetetrahydrofolate reductase [NAD(P)H] (EC 1.5.1.20). Genes: metF (COSY_0776, A5CVX7)
  (6S)-5-methyl-5,6,7,8-tetrahydrofolate + NAD(+) = (6R)-5,10-methylene-5,6,7,8-tetrahydrofolate + NADH + H(+) [RHEA:19821]

Pathway: tetrahydrofolate interconversion (one-carbon metabolism) in Candidatus Vesicomyidisocius calyptogenae.
